Organism: Theobroma cacao. Proteins placed by automatic annotation (unreviewed entries).

Sub-pathway: dUMP from dCTP (dUTP route)
Step 2 of 2: dUTP diphosphatase (EC 3.6.1.23). Genes: TCM_034021 (A0A061FJT4)
  dUTP + H2O = dUMP + diphosphate + H(+) [RHEA:10248]

Pathway: dUMP biosynthesis (pyrimidine metabolism) in Theobroma cacao.
